Ligand: A0A1D6MDV5
Organism: Zea mays

Receptors in cell-cell communication lists:
- A0A3L6FDC4: listed by PlantPhoneDB; from orthologs
- LOC103650987: listed by PlantPhoneDB; from orthologs